Target: MTX2
Organism: Homo sapiens
Evidence: text mining, prediction, high-throughput screens or automatic expansion of pathway diagrams; not curated as such by hand
Identifier: O75431
Protein name: Metaxin-2

Text-mined or predicted regulation:
1. E2F4 (Transcription factor E2F4) regulates transcription of MTX2 [HTRIdb, PAZAR, DoRothEA confidence D; PMID 17531812]
2. Transcription factors without a cited paper, each regulates transcription of MTX2: CEBPA, CTCF, E2F1, EGR1, ETS1, FOS, FOXA1, GATA2, GATA3, HNF4A, PRDM14, STAT1, TAL1, TFAP2C [PAZAR, DoRothEA confidence D]